One subsystem of EMBL GEMs Neptunomonas phycophila CECT 8716, a genome-scale metabolic model of Neptunomonas phycophila CECT 8716: 52 reactions and 57 genes.
The model file names no subsystems; reactions are grouped by the subsystem or pathway that their identifiers have in BiGG, VMH, KEGG or MetaCyc, so a group may be only a fragment of its pathway.

reaction | equation | compartment | EC | gene rule | PMID
2 Phosphoglycolate transport inout via proton symport | H+ [extracellular space] + 2-Phosphoglycolate [extracellular space] <-> 2-Phosphoglycolate [cytosol] + H+ [cytosol] | several | - | - | -
L-arabinose transport via ABC system | ATP [cytosol] + H2O [cytosol] + L-Arabinose [extracellular space] -> ADP [cytosol] + L-Arabinose [cytosol] + H+ [cytosol] + Phosphate [cytosol] | several | 3.6.3.17 | WP_075171571.1 | -
L aspartate reversible transport via proton symport | L-Aspartate [extracellular space] + H+ [extracellular space] <-> L-Aspartate [cytosol] + H+ [cytosol] | several | - | WP_075174035.1 | -
Calcium transport inout via proton antiporter | Calcium [cytosol] + H+ [extracellular space] <-> H+ [cytosol] + Calcium [extracellular space] | several | - | - | -
Cadminum transport out via antiport | Cadmium [cytosol] + H+ [extracellular space] + Potassium [extracellular space] -> H+ [cytosol] + Potassium [cytosol] + Cadmium [extracellular space] | several | - | - | -
Citrate transport in via Ni complex | Citrate [extracellular space] + H+ [extracellular space] + Nickel [extracellular space] -> Citrate [cytosol] + H+ [cytosol] + Nickel [cytosol] | several | - | - | -
L cystine transport via ABC system | ATP [cytosol] + H2O [cytosol] + L-Cystathionine [extracellular space] -> ADP [cytosol] + L-Cystathionine [cytosol] + H+ [cytosol] + Phosphate [cytosol] | several | - | - | -
D-alanine transport via proton symport | D-Alanine [extracellular space] + H+ [extracellular space] <-> D-Alanine [cytosol] + H+ [cytosol] | several | - | WP_075171806.1 or FLM49_RS09830 | -
D-serine transport via proton symport | H+ [extracellular space] + D-Serine [extracellular space] <-> H+ [cytosol] + D-Serine [cytosol] | several | - | - | -
Ethanolamine transport inout via proton symport | Ethanolamine [extracellular space] + H+ [extracellular space] -> Ethanolamine [cytosol] + H+ [cytosol] | several | - | eat | -
Formate transport in via proton symport | Formate [extracellular space] + H+ [extracellular space] -> Formate [cytosol] + H+ [cytosol] | several | - | FLM49_RS14590 | -
D-fructose transport via PEP:Pyr PTS | Phosphoenolpyruvate [cytosol] + D-Fructose [extracellular space] -> D-Fructose 1-phosphate [cytosol] + Pyruvate [cytosol] | several | - | ptsN or (ptsN and WP_075172833.1 and WP_075174279.1) | -
D-fructose transport in via proton symport (periplasm) | D-Fructose [periplasm] + H+ [periplasm] -> D-Fructose [cytosol] + H+ [cytosol] | several | - | - | -
Fumarate reversible transport via symport | Fumarate [extracellular space] + H+ [extracellular space] <-> Fumarate [cytosol] + H+ [cytosol] | several | - | WP_075174035.1 | -
D-galactose transport via ABC system | ATP [cytosol] + H2O [cytosol] + D-Galactose [extracellular space] -> ADP [cytosol] + D-Galactose [cytosol] + H+ [cytosol] + Phosphate [cytosol] | several | 3.6.3.17 | WP_075171929.1 and WP_075172460.1 and FLM49_RS10305 | -
Galactarate transport in via proton symport | H+ [extracellular space] + D Galactarate [extracellular space] -> H+ [cytosol] + D Galactarate [cytosol] | several | - | - | -
D galactose transport in via proton symport | D-Galactose [extracellular space] + H+ [extracellular space] -> D-Galactose [cytosol] + H+ [cytosol] | several | - | WP_075173016.1 | -
D-glucose transport via ABC system | ATP [cytosol] + H2O [cytosol] + D-Glucose [extracellular space] -> ADP [cytosol] + D-Glucose [cytosol] + H+ [cytosol] + Phosphate [cytosol] | several | 3.6.3.17 | WP_075171666.1 and FLM49_RS06585 and FLM49_RS06590 | -
L-glutamate transport via ABC system | ATP [cytosol] + H2O [cytosol] + L-Glutamate [extracellular space] -> ADP [cytosol] + L-Glutamate [cytosol] + H+ [cytosol] + Phosphate [cytosol] | several | 3.6.3.21 | WP_075171680.1 and WP_075172898.1 | -
L glutamate transport via proton symport  reversible | L-Glutamate [extracellular space] + H+ [extracellular space] <-> L-Glutamate [cytosol] + H+ [cytosol] | several | - | WP_075174035.1 | -
Na+/glutamate symport | L-Glutamate [extracellular space] + Sodium [extracellular space] -> L-Glutamate [cytosol] + Sodium [cytosol] | several | - | WP_075174035.1 | -
Glycine transport via ABC system | ATP [cytosol] + H2O [cytosol] + Glycine [periplasm] -> ADP [cytosol] + Glycine [cytosol] + H+ [cytosol] + Phosphate [cytosol] | several | - | FLM49_RS06285 and FLM49_RS06290 and WP_075171777.1 and FLM49_RS06300 | -
Glycine betaine transport via proton symport, reversible | Glycine betaine [extracellular space] + H+ [extracellular space] <-> Glycine betaine [cytosol] + H+ [cytosol] | several | - | WP_075171685.1 or FLM49_RS16300 | -
Sn-Glycerol 3-phosphate transport via ABC system | ATP [cytosol] + H2O [cytosol] + Glycerol 3-phosphate [extracellular space] -> ADP [cytosol] + Glycerol 3-phosphate [cytosol] + H+ [cytosol] + Phosphate [cytosol] | several | 3.6.3.20 | WP_075171402.1 and WP_075171571.1 and WP_075171572.1 | -
H2CO3TP | Carbonic acid [extracellular space] <-> Carbonic acid [cytosol] | several | - | - | -
Hexadecanoate transport via proton symport | H+ [periplasm] + Hexadecanoate (n-C16:0) [periplasm] -> H+ [cytosol] + Hexadecanoate (n-C16:0) [cytosol] | several | - | WP_075173468.1 | -
Indoleacetaldehyde transport  extracellular | Indole 3 acetaldehyde [cytosol] <-> Indole 3 acetaldehyde [extracellular space] | several | - | - | -
Potassium transport via uniport (facilitated diffusion) | Potassium [extracellular space] -> Potassium [cytosol] | several | - | FLM49_RS17810 | -
L lysine transport out via proton antiport reversible | L-Lysine [cytosol] + H+ [extracellular space] -> H+ [cytosol] + L-Lysine [extracellular space] | several | - | WP_075172896.1 | -
L malate reversible transport via proton symport | H+ [extracellular space] + L-Malate [extracellular space] <-> H+ [cytosol] + L-Malate [cytosol] | several | - | WP_075174035.1 | -
Maltose transport via ABC system | ATP [cytosol] + H2O [cytosol] + Maltose [extracellular space] -> ADP [cytosol] + H+ [cytosol] + Maltose [cytosol] + Phosphate [cytosol] | several | 3.6.3.19 | WP_075171666.1 and FLM49_RS06585 and FLM49_RS06590 | -
MALTHPabc | ATP [cytosol] + H2O [cytosol] + Maltoheptaose [extracellular space] -> ADP [cytosol] + H+ [cytosol] + Maltoheptaose [cytosol] + Phosphate [cytosol] | several | - | WP_075171666.1 and FLM49_RS06585 and FLM49_RS06590 | -
Magnesium transport in/out via permease (no H+) | Magnesium [extracellular space] -> Magnesium [cytosol] | several | - | mgtE or WP_083609870.1 | -
NADH: quinone oxidoreductas, NQR-type | 4 H+ [cytosol] + Sodium [cytosol] + Nicotinamide adenine dinucleotide - reduced [cytosol] + Ubiquinone-8 [cytosol] -> Nicotinamide adenine dinucleotide [cytosol] + Ubiquinol-8 [cytosol] + 3 H+ [periplasm] + Sodium [periplasm] | several | - | nqrF and nqrE and FLM49_RS10185 and FLM49_RS10190 and FLM49_RS10195 and FLM49_RS10200 | -
Ammonia ireversible transport (periplasm) | H+ [periplasm] + Ammonium [periplasm] -> H+ [cytosol] + Ammonium [cytosol] | several | - | FLM49_RS15285 or WP_075173211.1 | -
Nitrate transport in via proton symport | H+ [extracellular space] + Nitrate [extracellular space] -> H+ [cytosol] + Nitrate [cytosol] | several | - | - | -
O-antigen unit (O5) translocase | H+ [periplasm] + Undecaprenyl diphosphate galactose-rhamnose-mannose-abequose-acetyl [cytosol] -> H+ [cytosol] + Undecaprenyl diphosphate galactose-rhamnose-mannose-abequose-acetyl [periplasm] | several | - | - | -
O-antigen unit (O5) translocase | Undecaprenyl diphosphate galactose-rhamnose-mannose-abequose-acetyl [periplasm] -> Undecaprenyl diphosphate galactose-rhamnose-mannose-abequose-acetyl [extracellular space] | several | - | - | -
Octadecanoate transport via proton symport | H+ [periplasm] + Octadecanoate (n-C18:0) [periplasm] -> H+ [cytosol] + Octadecanoate (n-C18:0) [cytosol] | several | - | WP_075172656.1 | -
Octadecenoate transport via proton symport | H+ [periplasm] + Octadecenoate (n-C18:1) [periplasm] -> H+ [cytosol] + Octadecenoate (n-C18:1) [cytosol] | several | - | WP_075172656.1 | -
Putrescine transport via ABC system | ATP [cytosol] + H2O [cytosol] + Putrescine [extracellular space] -> ADP [cytosol] + H+ [cytosol] + Phosphate [cytosol] + Putrescine [cytosol] | several | 3.6.3.31 | WP_075171152.1 and FLM49_RS02650 and FLM49_RS03015 and WP_083609897.1 | -
D-ribose transport via ABC system | ATP [cytosol] + H2O [cytosol] + D-Ribose [extracellular space] -> ADP [cytosol] + H+ [cytosol] + Phosphate [cytosol] + D-Ribose [cytosol] | several | 3.6.3.17 | WP_075171666.1 and FLM49_RS06585 and FLM49_RS06590 | -
Ferredoxin:NAD oxidoreductase ( 2 protons traslocation) | 3 H+ [cytosol] + Nicotinamide adenine dinucleotide [cytosol] + Ferredoxin (reduced form 4:2) [cytosol] -> Nicotinamide adenine dinucleotide - reduced [cytosol] + 2 H+ [extracellular space] + Ferredoxin (oxidized form 4:2) [cytosol] | several | - | FLM49_RS05200 and rsxG and WP_075171587.1 and WP_075171588.1 and rsxB and rsxA | -
Sulfate transport in via proton symport | H+ [extracellular space] + Sulfate [extracellular space] -> H+ [cytosol] + Sulfate [cytosol] | several | - | WP_075171688.1 or FLM49_RS08450 | -
Sulfur diffusion | Sulfur [extracellular space] <-> Sulfur [cytosol] | several | - | none (spontaneous) | -
Sulfate transport via ABC system | ATP [cytosol] + H2O [cytosol] + Sulfate [extracellular space] -> ADP [cytosol] + H+ [cytosol] + Phosphate [cytosol] + Sulfate [cytosol] | several | 3.6.3.25 | WP_075171688.1 | -
Taurine transport via ABC system | ATP [cytosol] + H2O [cytosol] + Taurine [extracellular space] -> ADP [cytosol] + H+ [cytosol] + Phosphate [cytosol] + Taurine [cytosol] | several | 3.6.3.36 | tauA and FLM49_RS17500 and WP_075174119.1 | -
Trehalose  transport via ABC system | ATP [cytosol] + H2O [cytosol] + Trehalose [extracellular space] -> ADP [cytosol] + H+ [cytosol] + Phosphate [cytosol] + Trehalose [cytosol] | several | - | WP_075171666.1 and FLM49_RS06585 and FLM49_RS06590 | -
Thiosulfate transport via ABC system | ATP [cytosol] + H2O [cytosol] + Thiosulfate [extracellular space] -> ADP [cytosol] + H+ [cytosol] + Phosphate [cytosol] + Thiosulfate [cytosol] | several | 3.6.3.25 | WP_075171688.1 | -
Uracil transport in via proton symport | H+ [extracellular space] + Uracil [extracellular space] -> H+ [cytosol] + Uracil [cytosol] | several | - | WP_075172985.1 | -
D-xylose transport via ABC system | ATP [cytosol] + H2O [cytosol] + D-Xylose [extracellular space] -> ADP [cytosol] + H+ [cytosol] + Phosphate [cytosol] + D-Xylose [cytosol] | several | - | WP_075171666.1 and FLM49_RS06585 and FLM49_RS06590 | -
D-xylose transport in via proton symport | H+ [extracellular space] + D-Xylose [extracellular space] -> H+ [cytosol] + D-Xylose [cytosol] | several | - | FLM49_RS10585 | -

Genes: WP_075171571.1, WP_075174035.1, WP_075171806.1, FLM49_RS09830, eat, FLM49_RS14590, ptsN, WP_075172833.1, WP_075174279.1, WP_075171929.1, WP_075172460.1, FLM49_RS10305, WP_075173016.1, WP_075171666.1, FLM49_RS06585, FLM49_RS06590, WP_075171680.1, WP_075172898.1, FLM49_RS06285, FLM49_RS06290, WP_075171777.1, FLM49_RS06300, WP_075171685.1, FLM49_RS16300, WP_075171402.1, WP_075171572.1, WP_075173468.1, FLM49_RS17810, WP_075172896.1, mgtE, WP_083609870.1, nqrF, nqrE, FLM49_RS10185, FLM49_RS10190, FLM49_RS10195, FLM49_RS10200, FLM49_RS15285, WP_075173211.1, WP_075172656.1, WP_075171152.1, FLM49_RS02650, FLM49_RS03015, WP_083609897.1, FLM49_RS05200, rsxG, WP_075171587.1, WP_075171588.1, rsxB, rsxA, WP_075171688.1, FLM49_RS08450, tauA, FLM49_RS17500, WP_075174119.1, WP_075172985.1, FLM49_RS10585

Subsystem: Transport